# infantile histiocytoid cardiomyopathy

Organism: Mus musculus
Source: Rat Genome Database disease ontology annotations
Evidence codes: ISO sequence orthology

An intrinsic cardiomyopathy characterized by the presence of characteristic pale granular foamy histiocyte-like cells within the myocardium and has material basis in a mutation in the gene encoding mitochondrial cytochrome b.

Genes annotated directly (4):
- Fam135a (family with sequence similarity 135, member A): ISO from ClinVar
- mt-Cytb (cytochrome b, mitochondrial): ISO from ClinVar PMID:10960495
- mt-Tl1 (tRNA leucine 1, mitochondrial): ISO from ClinVar PMID:10799437
- Ndufb11 (NADH:ubiquinone oxidoreductase subunit B11): ISO from ClinVar PMID:25741868

Identifier: DOID:0080198
Synonyms: foamy myocardial transformation of infancy; focal lipid cardiomyopathy; histiocytoid cardiomyopathy; infantile xanthomatous cardiomyopathy; oncocytic cardiomyopathy
Parent terms: is a monogenic disease; is a intrinsic cardiomyopathy
